Organism: Homo sapiens
Evidence: text mining, prediction, high-throughput screens or automatic expansion of pathway diagrams; not curated as such by hand

Text-mined or predicted regulation:
- TP53 (Cellular tumor antigen p53) induces transcription of [this gene product] [ExTRI; PMID 21617703]
- Transcription factors without a cited paper, each regulates transcription of [this gene product]: FOXA1 [PAZAR, DoRothEA confidence D]; NFYA [ReMap, DoRothEA confidence D]; SPI1 [HOCOMOCO, PAZAR, DoRothEA confidence C]
- Phosphorylation at Ser553 by ATM [REACH, Sparser; PMID 26184323, 33199825]

Target: RNF20
Identifier: Q5VTR2
Protein name: E3 ubiquitin-protein ligase BRE1A